# Protein biosynthesis > translation initiation > eIF2A-eIF5B initiator tRNA carrier complex > Met-tRNA positioning component eIF5B

Organism: Cardamine hirsuta
Source: MapMan bin assignment (PLAZA 5.0)

Genes assigned to this bin (2):
- CARHR021620
- CARHR070350

Identifier: 17.4.3.2
Parent bin: Protein biosynthesis > translation initiation > eIF2A-eIF5B initiator tRNA carrier complex
